Organism: Candidatus Pantoea deserta. Proteins placed by automatic annotation (unreviewed entries).

Member: acyl phosphate:glycerol-3-phosphate acyltransferase (EC 2.3.1.275). Genes: plsY (BBB56_13775, A0A3N4NSL2)
  an acyl phosphate + sn-glycerol 3-phosphate = a 1-acyl-sn-glycero-3-phosphate + phosphate [RHEA:34075]
Member: phosphate acyltransferase (EC 2.3.1.274). Genes: plsX (BBB56_16300, A0A3N4NTX1)
  a fatty acyl-[ACP] + phosphate = an acyl phosphate + holo-[ACP] [RHEA:42292]

Pathway: phospholipid metabolism (lipid metabolism) in Candidatus Pantoea deserta.
